Protein biosynthesis > ribosome biogenesis > small ribosomal subunit (SSU) > SSU processome > pre-40S ribosomal subunit nuclear assembly > MPP10 module > assembly factor (Mpp10)
Zea mays, MapMan bin assignment (PLAZA 5.0)

Identifier: 17.1.3.2.1.1.3
Parent bin: Protein biosynthesis > ribosome biogenesis > small ribosomal subunit (SSU) > SSU processome > pre-40S ribosomal subunit nuclear assembly > MPP10 module

Genes assigned to this bin (1):
- LOC100194088 (uncharacterized LOC100194088)
